Organism: Malonomonas rubra DSM 5091. Proteins placed by automatic annotation (unreviewed entries).

Sub-pathway: 2-oxobutanoate from L-threonine
Step 1 of 1: L-serine ammonia-lyase (EC 4.3.1.17). Genes: SAMN02745165_02269 (A0A1M6IWC3)
  L-serine = pyruvate + NH4(+) [RHEA:19169]
Step 1 of 1: threonine ammonia-lyase (EC 4.3.1.19). Genes: ilvA (SAMN02745165_00522, A0A1M6CGU5)
  L-threonine = 2-oxobutanoate + NH4(+) [RHEA:22108]

Sub-pathway: 2-oxobutanoate from pyruvate
Step 1 of 3: (R)-citramalate synthase (EC 2.3.3.21). Genes: SAMN02745165_01107 (A0A1M6F0D0)
  pyruvate + acetyl-CoA + H2O = (3R)-citramalate + CoA + H(+) [RHEA:19045]

Sub-pathway: L-isoleucine from 2-oxobutanoate
Step 1 of 4: acetolactate synthase (EC 2.2.1.6). Genes: SAMN02745165_00257 (A0A1M6BPP0), SAMN02745165_00258 (A0A1M6BPT4), SAMN02745165_00889 (A0A1M6E0M7), SAMN02745165_00888 (A0A1M6E0P1), SAMN02745165_02440 (A0A1M6JGK4)
  2 pyruvate + H(+) = (2S)-2-acetolactate + CO2 [RHEA:25249]
Step 2 of 4: ketol-acid reductoisomerase (NADP(+)) (EC 1.1.1.86); ketol-acid reductoisomerase [NAD(P)(+)] (EC 1.1.1.383). Genes: ilvC (SAMN02745165_00256, A0A1M6BPM3)
  (2R)-2,3-dihydroxy-3-methylbutanoate + NADP(+) = (2S)-2-acetolactate + NADPH + H(+) [RHEA:22068]
  (2R,3R)-2,3-dihydroxy-3-methylpentanoate + NADP(+) = (S)-2-ethyl-2-hydroxy-3-oxobutanoate + NADPH + H(+) [RHEA:13493]
Step 3 of 4: dihydroxy-acid dehydratase (EC 4.2.1.9). Genes: ilvD (SAMN02745165_00259, A0A1M6BQD9)
  (2R)-2,3-dihydroxy-3-methylbutanoate = 3-methyl-2-oxobutanoate + H2O [RHEA:24809]
  (2R,3R)-2,3-dihydroxy-3-methylpentanoate = (S)-3-methyl-2-oxopentanoate + H2O [RHEA:27694]
Step 3 of 4: dihydroxy-acid dehydratase (EC 4.2.1.9). Genes: ilvD (SAMN02745165_00887, A0A1M6E0T7)
  (2R,3R)-2,3-dihydroxy-3-methylpentanoate = (S)-3-methyl-2-oxopentanoate + H2O [RHEA:27694]
  (2R)-2,3-dihydroxy-3-methylbutanoate = 3-methyl-2-oxobutanoate + H2O [RHEA:24809]
Step 4 of 4: branched-chain-amino-acid transaminase (EC 2.6.1.42). Genes: SAMN02745165_01482 (A0A1M6GBB6)
  L-isoleucine + 2-oxoglutarate = (S)-3-methyl-2-oxopentanoate + L-glutamate [RHEA:24801]
  L-leucine + 2-oxoglutarate = 4-methyl-2-oxopentanoate + L-glutamate [RHEA:18321]
  L-valine + 2-oxoglutarate = 3-methyl-2-oxobutanoate + L-glutamate [RHEA:24813]

Pathway: L-isoleucine biosynthesis (amino-acid biosynthesis) in Malonomonas rubra DSM 5091.
